# Lipid metabolism > phytosterol biosynthesis > plant sterol pathway > sterol delta24 reductase

Organism: Aquilegia oxysepala
Source: MapMan bin assignment (PLAZA 5.0)

Genes assigned to this bin (1):
- Aqoxy3G04278

Identifier: 5.5.1.7
Parent bin: Lipid metabolism > phytosterol biosynthesis > plant sterol pathway
